A KEGG organism pathway
Organism: Xanthomonas sacchari (Prokaryotes > Bacteria > other Gammaproteobacteria > Xanthomonas)
The steps and any description are KEGG's general ones. This genome's genes are matched to them by orthology.

## Reaction sequence 1
1) 5-Phospho-alpha-D-ribose 1-diphosphate <=> 1-(5-Phospho-D-ribosyl)-ATP. 1-(5-Phospho-D-ribosyl)-ATP + Diphosphate <=> ATP + 5-Phospho-alpha-D-ribose 1-diphosphate (R01071, EC 2.4.2.17). Catalysed by ATP phosphoribosyltransferase: SB85_01235.
2) 1-(5-Phospho-D-ribosyl)-ATP => Phosphoribosyl-AMP. 1-(5-Phospho-D-ribosyl)-ATP + H2O <=> Phosphoribosyl-AMP + Diphosphate (R04035, EC 3.6.1.31). Catalysed by phosphoribosyl-AMP cyclohydrolase / phosphoribosyl-ATP pyrophosphohydrolase: SB85_01270.
3) Phosphoribosyl-AMP => 5-(5-Phospho-D-ribosylaminoformimino)-1-(5-phosphoribosyl)-imidazole-4-carboxamide. Phosphoribosyl-AMP + H2O <=> 5-(5-Phospho-D-ribosylaminoformimino)-1-(5-phosphoribosyl)-imidazole-4-carboxamide (R04037, EC 3.5.4.19). Catalysed by phosphoribosyl-AMP cyclohydrolase / phosphoribosyl-ATP pyrophosphohydrolase: SB85_01270.
4) 5-(5-Phospho-D-ribosylaminoformimino)-1-(5-phosphoribosyl)-imidazole-4-carboxamide <=> N-(5'-Phospho-D-1'-ribulosylformimino)-5-amino-1-(5''-phospho-D-ribosyl)-4-imidazolecarboxamide (R04640, EC 5.3.1.16). Catalysed by phosphoribosylformimino-5-aminoimidazole carboxamide ribotide isomerase: SB85_01260.
5) N-(5'-Phospho-D-1'-ribulosylformimino)-5-amino-1-(5''-phospho-D-ribosyl)-4-imidazolecarboxamide => D-erythro-1-(Imidazol-4-yl)glycerol 3-phosphate. N-(5'-Phospho-D-1'-ribulosylformimino)-5-amino-1-(5''-phospho-D-ribosyl)-4-imidazolecarboxamide + L-Glutamine <=> D-erythro-1-(Imidazol-4-yl)glycerol 3-phosphate + 1-(5'-Phosphoribosyl)-5-amino-4-imidazolecarboxamide + L-Glutamate (R04558, EC 4.3.2.10). Catalysed by imidazole glycerol-phosphate synthase subunit HisF: SB85_01265; imidazole glycerol-phosphate synthase subunit HisH: hisH (SB85_01255).
6) D-erythro-1-(Imidazol-4-yl)glycerol 3-phosphate => 3-(Imidazol-4-yl)-2-oxopropyl phosphate. D-erythro-1-(Imidazol-4-yl)glycerol 3-phosphate <=> 3-(Imidazol-4-yl)-2-oxopropyl phosphate + H2O (R03457, EC 4.2.1.19). Catalysed by imidazoleglycerol-phosphate dehydratase / histidinol-phosphatase: SB85_01250.
7) 3-(Imidazol-4-yl)-2-oxopropyl phosphate <=> L-Histidinol phosphate. L-Histidinol phosphate + 2-Oxoglutarate <=> 3-(Imidazol-4-yl)-2-oxopropyl phosphate + L-Glutamate (R03243, EC 2.6.1.9). Catalysed by histidinol-phosphate aminotransferase: SB85_01245, SB85_03235.
8) L-Histidinol phosphate => L-Histidinol. L-Histidinol phosphate + H2O <=> L-Histidinol + Orthophosphate (R03013, EC 3.1.3.15). Catalysed by imidazoleglycerol-phosphate dehydratase / histidinol-phosphatase: SB85_01250.
9) L-Histidinol => L-Histidinal. L-Histidinol + NAD+ <=> L-Histidinal + NADH + H+ (R03012, EC 1.1.1.23). Catalysed by histidinol dehydrogenase: hisD (SB85_01240).
10) L-Histidinal => L-Histidine. L-Histidinal + H2O + NAD+ <=> L-Histidine + NADH + H+ (R01163, EC 1.1.1.23). Catalysed by histidinol dehydrogenase: hisD.

## Reaction sequence 2 (genes listed for only part of it)
1) L-Histidine => Urocanate. Reaction R01168. No gene is listed for this step.
2) Urocanate => 4-Imidazolone-5-propanoate. 4-Imidazolone-5-propanoate <=> Urocanate + H2O (R02914, EC 4.2.1.49). Catalysed by urocanate hydratase: SB85_03165.
3) 4-Imidazolone-5-propanoate => N-Formimino-L-glutamate. 4-Imidazolone-5-propanoate + H2O <=> N-Formimino-L-glutamate (R02288, EC 3.5.2.7). Catalysed by imidazolonepropionase: SB85_03150.
4) N-Formimino-L-glutamate => N-Formyl-L-glutamate. N-Formimino-L-glutamate + H2O <=> N-Formyl-L-glutamate + Ammonia (R02286, EC 3.5.3.13). Catalysed by formimidoylglutamate deiminase: SB85_03145.
5) N-Formyl-L-glutamate => L-Glutamate. N-Formyl-L-glutamate + H2O <=> Formate + L-Glutamate (R00525, EC 3.5.1.68). Catalysed by N-formylglutamate deformylase: SB85_03160.

## Further reactions
  L-Glutamate + L-Cysteine => gamma-L-Glutamyl-L-cysteine. ATP + L-Glutamate + L-Cysteine <=> ADP + Orthophosphate + gamma-L-Glutamyl-L-cysteine (R00894, EC 6.3.2.2). Catalysed by glutamate---cysteine ligase: SB85_16970.
  L-Histidine => Hercynine. L-Histidine + 3 S-Adenosyl-L-methionine + H+ <=> Hercynine + 3 S-Adenosyl-L-homocysteine (R01169, EC 2.1.1.44). Catalysed by L-histidine Nalpha-methyltransferase: SB85_18275.
  Imidazole-4-acetaldehyde => Imidazole-4-acetate. Imidazole-4-acetaldehyde + NAD+ + H2O <=> Imidazole-4-acetate + NADH + H+ (R04065, EC 1.2.1.3). Catalysed by aldehyde dehydrogenase (NAD+): SB85_04985.

This pathway is Histidine metabolism - Xanthomonas sacchari.
KEGG pathway xsa00340
Class: Metabolism > Amino acid metabolism

## Modules complete in this genome
  Histidine biosynthesis, PRPP => histidine (M00026)
